S-adenosyl-L-methionine biosynthesis in Prolemur simus

Class: Amino-acid biosynthesis. Proteins placed by automatic annotation (unreviewed entries).

Sub-pathway: S-adenosyl-L-methionine from L-methionine
Step 1 of 1: methionine adenosyltransferase (EC 2.5.1.6). Genes: MAT2A (A0A8C9AK69), MAT1A (A0A8C9DNC5)
  L-methionine + ATP + H2O = S-adenosyl-L-methionine + phosphate + diphosphate [RHEA:21080]

Not placed at a step:
Other members. Genes: MAT2B (A0A8C8YRV8)
